# Cell division > cell cycle organisation > chromatin condensation

Organism: Chenopodium quinoa
Source: MapMan bin assignment (MapMan store resource 546)

Cell division > cell cycle organisation > chromatin condensation > condensin I/II complex (19):
aur62034308-ra aur62040826-ra aur62029891-ra aur62015273-ra aur62037789-ra aur62022940-ra aur62040247-ra aur62015833-ra aur62003999-ra aur62039793-ra aur62030338-ra aur62012301-ra aur62015832-ra aur62025017-ra aur62018225-ra aur62034416-ra aur62020387-ra aur62018070-ra aur62020385-ra

Identifier: 13.2.2
Parent bin: Cell division > cell cycle organisation
Child terms with annotated genes: Cell division > cell cycle organisation > chromatin condensation > condensin I/II complex (19)
